Drug metabolism - other enzymes in Taeniopygia guttata
Subsystem of Path2Models BMID000000140511, a genome-scale metabolic model of Taeniopygia guttata. It holds 27 reactions and 27 genes.
The model assigns no subsystems; reactions are grouped by the KEGG pathway of their KEGG reaction, so a group may be only a fragment of its pathway. Arrows are two-way because the pipeline did not curate directions.

reaction | equation | compartment | EC | gene rule | PMID
MNXR7696_i: S-Adenosyl-L-methionine:thiopurine S-methyltransferase | H(+) + 6-methylthiopurine + S-adenosyl-L-homocysteine <=> purine-6-thiol + S-adenosyl-L-methionine | intracellular | 2.1.1.67 | TPMT | -
MNXR60703_i: 6-thioinosine 5'-monophosphate:diphosphate phospho-D-ribosyltransferase | purine-6-thiol + 5-phosphoribosyl diphosphate <=> diphosphate(3-) + 6-Thioinosine 5'-monophosphate | intracellular | 2.4.2.8 | HPRT1 | -
MNXR45965_i: S-adenosyl-L-methionine:6-thioinosine 5'-monophosphate S-methyltransferase | H(+) + S-adenosyl-L-homocysteine + 6-Methylthioinosine-5'-monophosphate <=> S-adenosyl-L-methionine + 6-Thioinosine 5'-monophosphate | intracellular | 2.1.1.67 | TPMT | -
MNXR60707_i: inosine triphosphate pyrophosphatase | H2O + 6-Thioinosine-5'-triphosphate <=> H(+) + diphosphate(3-) + 6-Thioinosine 5'-monophosphate | intracellular | 3.6.1.19 | ITPA | -
MNXR45966_i: 6-thioinosine 5'-monophosphate:NAD+ oxidoreductase | H2O + NAD(+) + 6-Thioinosine 5'-monophosphate <=> H(+) + NADH(2-) + 6-Thioxanthine 5'-monophosphate | intracellular | 1.1.1.205 | IMPDH2 | -
MNXR60708_i: 6-thioxanthine 5'-monophosphate:L-glutamine amido-ligase (AMP-forming) | H2O + ATP + L-glutamine zwitterion + 6-Thioxanthine 5'-monophosphate <=> 2 H(+) + diphosphate(3-) + AMP + L-glutamate + 6-Thioguanosine monophosphate | intracellular | 6.3.5.2 | GMPS | -
MNXR45972_i: S-adenosyl-L-methionine:6-thioguanosine monophosphate S-methyltransferase | H(+) + S-adenosyl-L-homocysteine + 6-Methylthioguanosine monophosphate <=> S-adenosyl-L-methionine + 6-Thioguanosine monophosphate | intracellular | 2.1.1.67 | TPMT | -
MNXR60709_i: 6-thioguanosine monophosphate:diphosphate phospho-D-ribosyltransferase | diphosphate(3-) + 6-Thioguanosine monophosphate <=> Thioguanine + 5-phosphoribosyl diphosphate | intracellular | 2.4.2.8 | HPRT1 | -
MNXR60704_i: 6-methylthiopurine 5'-monophosphate ribonucleotide:diphosphate phospho-D-ribosyltransferase | 6-methylthiopurine + 5-phosphoribosyl diphosphate <=> diphosphate(3-) + 6-Methylthioinosine-5'-monophosphate | intracellular | 2.4.2.8 | HPRT1 | -
MNXR57921_i: 5-fluorouridine monophosphate:diphosphate phospho-alpha-D-ribosyl-transferase | 5-phosphoribosyl diphosphate + 5-FU <=> diphosphate(3-) + 5-Fluorouridine monophosphate | intracellular | 2.4.2.10, 2.4.2.9 | UMPS | -
MNXR60701_i: ATP:5-fluorouridine 5'-phosphotransferase | ATP + 5-fluorouridine <=> ADP + 5-Fluorouridine monophosphate | intracellular | 2.7.1.48 | UCK2 or UCKL1 or LOC100218564 or UCK1 | -
MNXR12879_i: 6-mercaptopurin:oxygen oxidoreductase | 2 hydrogen peroxide + 6-Thiourate <=> purine-6-thiol + 2 H2O + 2 dioxygen | intracellular | 1.17.3.2 | XDH | -
MNXR60716_i: R08257 | glutaraldehyde + 2 H2O + 2 an oxidized flavoprotein + NPC <=> 2 a reduced flavoprotein + 2 dioxygen + Irinotecan | intracellular | 1.14.14.1 | LOC100226034 | -
MNXR60715_i: R08256 | APC <=> Irinotecan | intracellular | 1.14.14.1 | LOC100226034 | -
MNXR60714_i: R08255 | H2O + Irinotecan <=> SN-38 + 1,4'-Bipiperidine-1'-carboxylic acid | intracellular | 3.1.1.1 | LOC100223441 or LOC100225286 or LOC100225286 | -
MNXR60717_i: R08259 | H(+) + UDP + SN-38G <=> SN-38 + UDP-alpha-D-glucuronate(3-) | intracellular | 2.4.1.17 | LOC100226418 or LOC100229734 | -
MNXR17956_i: SN38 glucuronide glucuronosohydrolase | H2O + SN-38G <=> D-glucopyranuronate + SN-38 | intracellular | 3.2.1.31 | GUSB | -
MNXR46127_i: R08258 | H2O + NPC <=> H(+) + 4-Amino-1-piperidinecarboxylic acid + SN-38 | intracellular | 3.1.1.1 | LOC100223441 or LOC100225286 or LOC100225286 | -
MNXR11937_i: acetyl-CoA: isoniazid N-acetyltransferase | CoA + N'-acetylisoniazid <=> acetyl-CoA(4-) + isoniazide | intracellular | 2.3.1.5 | LOC100218405 or LOC100222183 or LOC100222183 or LOC100225095 | -
MNXR17946_i: acetyl-CoA:acetylhydrazine N-acetyltransferase | CoA + N,N'-Diacetylhydrazine <=> acetyl-CoA(4-) + acetohydrazide | intracellular | 2.3.1.5 | LOC100218405 or LOC100222183 or LOC100222183 or LOC100225095 | -
MNXR60700_i: 5-fluorouridine:phosphate alpha-D-ribosyltransferase | 5-fluorouridine + phosphate <=> alpha-D-ribose 1-phosphate(2-) + 5-FU | intracellular | 2.4.2.3 | UPP1 or UPP2 | -
MNXR57739_i: 5,6-dihydro-5-fluorouracil:NADP+ 5-oxidoreductase | H(+) + NADPH + 5-FU <=> NADP(+) + 5,6-Dihydro-5-fluorouracil | intracellular | 1.3.1.1, 1.3.1.2 | DPYD | -
MNXR45956_i: 5,6-dihydro-5-fluorouracil amidohydrolase | H2O + 5,6-Dihydro-5-fluorouracil <=> H(+) + 2-Fluoro-3-ureidopropionic acid | intracellular | 3.5.2.2 | DPYS | -
MNXR60699_i: alpha-fluoro-beta-ureidopropionic acid amidohydrolase | 2 H(+) + H2O + 2-Fluoro-3-ureidopropionic acid <=> alpha-Fluoro-beta-alanine + CO(2) + NH4(+) | intracellular | 3.5.1.6 | UPB1 | -
MNXR17922_i: capecitabine hydrolase | H2O + capecitabine <=> pentan-1-ol + CO(2) + 5'-Deoxy-5-fluorocytidine | intracellular | 3.1.1.1 | LOC100223441 or LOC100225286 or LOC100225286 | -
MNXR17923_i: 5'-deoxy-5-fluorocytidine aminohydrolase | H(+) + H2O + 5'-Deoxy-5-fluorocytidine <=> NH4(+) + 5'-Deoxy-5-fluorouridine | intracellular | 3.5.4.5 | CDA | -
MNXR60702_i: ATP:5-fluorodeoxyuridine 5'-phosphotransferase | H(+) + F-dUMP + ADP <=> ATP + 5-fluoro-2'-deoxyuridine | intracellular | 2.7.1.21 | TK1 | -